Redox homeostasis > thiol-based redox regulation > peroxiredoxin activities
Olea europaea, MapMan bin assignment (PLAZA 5.0)

Identifier: 10.4.2
Parent bin: Redox homeostasis > thiol-based redox regulation
Child terms with annotated genes: Redox homeostasis > thiol-based redox regulation > peroxiredoxin activities > typical 2-Cys peroxiredoxin (2-CysPrx) (3); Redox homeostasis > thiol-based redox regulation > peroxiredoxin activities > atypical 2-Cys peroxiredoxin (PrxQ) (2); Redox homeostasis > thiol-based redox regulation > peroxiredoxin activities > 1-Cys peroxiredoxin (1-CysPrx) (1); Redox homeostasis > thiol-based redox regulation > peroxiredoxin activities > type-2 peroxiredoxin (PrxII) (6)

Redox homeostasis > thiol-based redox regulation > peroxiredoxin activities > typical 2-Cys peroxiredoxin (2-CysPrx) (3):
- Oeu014365.1
- Oeu044715.1
- Oeu058143.1

Redox homeostasis > thiol-based redox regulation > peroxiredoxin activities > atypical 2-Cys peroxiredoxin (PrxQ) (2):
- Oeu028117.1
- Oeu055329.1

Redox homeostasis > thiol-based redox regulation > peroxiredoxin activities > 1-Cys peroxiredoxin (1-CysPrx) (1):
Oeu020283.1

Redox homeostasis > thiol-based redox regulation > peroxiredoxin activities > type-2 peroxiredoxin (PrxII) (6):
- Oeu018441.1
- Oeu018713.1
- Oeu030325.1
- Oeu038892.1
- Oeu060217.1
- Oeu062811.1
